Organism: Teichococcus coralli. Proteins placed by automatic annotation (unreviewed entries).

Sub-pathway: L-glutamate 5-semialdehyde from L-glutamate
Step 1 of 2: glutamate 5-kinase (EC 2.7.2.11). Genes: proB (E0493_08620, A0A845BDN9)
  L-glutamate + ATP = L-glutamyl 5-phosphate + ADP [RHEA:14877]
Step 2 of 2: glutamate-5-semialdehyde dehydrogenase (EC 1.2.1.41). Genes: proA (E0493_08630, A0A845BBE9)
  L-glutamate 5-semialdehyde + phosphate + NADP(+) = L-glutamyl 5-phosphate + NADPH + H(+) [RHEA:19541]

Sub-pathway: L-proline from L-glutamate 5-semialdehyde
Step 1 of 1: pyrroline-5-carboxylate reductase (EC 1.5.1.2). Genes: proC (E0493_08130, A0A845B9R0)
  L-proline + NADP(+) = (S)-1-pyrroline-5-carboxylate + NADPH + 2 H(+) [RHEA:14109]
  L-proline + NAD(+) = (S)-1-pyrroline-5-carboxylate + NADH + 2 H(+) [RHEA:14105]

Pathway: L-proline biosynthesis (amino-acid biosynthesis) in Teichococcus coralli.
